A KEGG organism pathway
Organism: Thrips palmi (melon thrips) (Eukaryotes > Animals > Insects > other Insecta)
Derived from the reference map by orthology, which does not show that the pathway is active here.

Genes
- PolD1 (117649312): DNA polymerase delta catalytic subunit isoform X1 [K02327; EC 2.7.7.7]
- PolD2 (117642089): DNA polymerase delta subunit 2 [K02328]
- mtSSB (117651130): single-stranded DNA-binding protein, mitochondrial [K03111]
- PCNA (117650344): proliferating cell nuclear antigen [K04802]
- Mlh1 (117642406): DNA mismatch repair protein Mlh1 [K08734]
- spel1 (117652691): DNA mismatch repair protein Msh2 [K08735]
- 117645283: DNA mismatch repair protein Msh3-like [K08736]
- 117640836: DNA mismatch repair protein Msh6-like [K08737]
- 117643663: DNA mismatch repair protein Mlh3-like [K08739]
- RPA2 (117642127): replication protein A 32 kDa subunit [K10739]
- tos (117649645): exonuclease 1 isoform X1 [K10746; EC 3.1.-.-]
- Gnf1 (117647246): replication factor C subunit 1 [K10754]
- 117640107: replication factor C subunit 4 [K10755]
- RfC4 (117651844): replication factor C subunit 2 [K10755]
- RfC3 (117644305): replication factor C subunit 5 [K10756]
- Pms2 (117650565): mismatch repair endonuclease PMS2 [K10858]

Name of this pathway: Mismatch repair - Thrips palmi (melon thrips)
KEGG pathway tpal03430
Class: Genetic Information Processing > Replication and repair
